One subsystem of Eremothecium_sinecaudum (Yeast-Species-GEMs, models), a genome-scale metabolic model of Eremothecium sinecaudum: 522 reactions and 33 genes (part 2 of 4).

- monolysocardiolipin (1-16:1, 2-16:1, 4-16:1) + phosphatidylcholine (1-16:1, 2-16:1) ⇌ cardiolipin (1-16:1, 2-16:1, 3-16:1, 4-16:1) + 1-acylglycerophosphocholine (16:1) in the mitochondrial membrane. MLCL (1-16:1, 2-16:1, 4-16:1):PC (1-16:1, 2-16:1) acyltransferase, mitochondrial membrane (EC 2.3.1.23), encoded by A0A109UZ14_9SACH.
- monolysocardiolipin (1-16:1, 2-16:1, 4-16:1) + phosphatidylcholine (1-18:0, 2-16:1) ⇌ cardiolipin (1-16:1, 2-16:1, 3-16:1, 4-16:1) + 1-acylglycerophosphocholine (18:0) in the mitochondrial membrane. MLCL (1-16:1, 2-16:1, 4-16:1):PC (1-18:0, 2-16:1) acyltransferase, mitochondrial membrane (EC 2.3.1.23), encoded by A0A109UZ14_9SACH.
- monolysocardiolipin (1-16:1, 2-16:1, 4-16:1) + phosphatidylcholine (1-18:1, 2-16:1) ⇌ cardiolipin (1-16:1, 2-16:1, 3-16:1, 4-16:1) + 1-acylglycerophosphocholine (18:1) in the mitochondrial membrane. MLCL (1-16:1, 2-16:1, 4-16:1):PC (1-18:1, 2-16:1) acyltransferase, mitochondrial membrane (EC 2.3.1.23), encoded by A0A109UZ14_9SACH.
- monolysocardiolipin (2-16:1, 3-16:0, 4-16:1) + phosphatidylcholine (1-18:1, 2-16:1) ⇌ cardiolipin (1-16:1, 2-16:1, 3-16:0, 4-16:1) + 1-acylglycerophosphocholine (18:1) in the mitochondrial membrane. MLCL (2-16:1, 3-16:0, 4-16:1):PC (1-18:1, 2-16:1) acyltransferase, mitochondrial membrane (EC 2.3.1.23), encoded by A0A109UZ14_9SACH.
- monolysocardiolipin (2-16:1, 3-16:0, 4-16:1) + phosphatidylcholine (1-16:1, 2-16:1) ⇌ cardiolipin (1-16:1, 2-16:1, 3-16:0, 4-16:1) + 1-acylglycerophosphocholine (16:1) in the mitochondrial membrane. MLCL (2-16:1, 3-16:0, 4-16:1):PC (1-16:1, 2-16:1) acyltransferase, mitochondrial membrane (EC 2.3.1.23), encoded by A0A109UZ14_9SACH.
- monolysocardiolipin (2-16:1, 3-16:0, 4-16:1) + phosphatidylcholine (1-18:0, 2-16:1) ⇌ cardiolipin (1-16:1, 2-16:1, 3-16:0, 4-16:1) + 1-acylglycerophosphocholine (18:0) in the mitochondrial membrane. MLCL (2-16:1, 3-16:0, 4-16:1):PC (1-18:0, 2-16:1) acyltransferase, mitochondrial membrane (EC 2.3.1.23), encoded by A0A109UZ14_9SACH.
- monolysocardiolipin (2-16:1, 3-16:0, 4-16:1) + phosphatidylcholine (1-18:0, 2-18:1) ⇌ cardiolipin (1-18:1, 2-16:1, 3-16:0, 4-16:1) + 1-acylglycerophosphocholine (18:0) in the mitochondrial membrane. MLCL (2-16:1, 3-16:0, 4-16:1):PC (1-18:0, 2-18:1) acyltransferase, mitochondrial membrane (EC 2.3.1.23), encoded by A0A109UZ14_9SACH.
- H2O + cardiolipin (1-18:1, 2-16:1, 3-16:0, 4-16:1) → H+ + palmitate + monolysocardiolipin (1-18:1, 2-16:1, 4-16:1) in the mitochondrial membrane. CL (1-18:1, 2-16:1, 3-16:0, 4-16:1) phospholipase (3-position), mitochondrial membrane (EC 3.5.1.-), encoded by AW171_hschr2407.
- monolysocardiolipin (1-18:1, 2-16:1, 4-16:1) + phosphatidylcholine (1-16:0, 2-16:1) ⇌ cardiolipin (1-18:1, 2-16:1, 3-16:1, 4-16:1) + 1-acylglycerophosphocholine (16:0) in the mitochondrial membrane. MLCL (1-18:1, 2-16:1, 4-16:1):PC (1-16:0, 2-16:1) acyltransferase, mitochondrial membrane (EC 2.3.1.23), encoded by A0A109UZ14_9SACH.
- monolysocardiolipin (2-16:1, 3-16:1, 4-16:1) + phosphatidylcholine (1-16:0, 2-18:1) ⇌ cardiolipin (1-18:1, 2-16:1, 3-16:1, 4-16:1) + 1-acylglycerophosphocholine (16:0) in the mitochondrial membrane. MLCL (2-16:1, 3-16:1, 4-16:1):PC (1-16:0, 2-18:1) acyltransferase, mitochondrial membrane (EC 2.3.1.23), encoded by A0A109UZ14_9SACH.
- monolysocardiolipin (2-16:1, 3-16:1, 4-16:1) + phosphatidylcholine (1-16:1, 2-18:1) ⇌ cardiolipin (1-18:1, 2-16:1, 3-16:1, 4-16:1) + 1-acylglycerophosphocholine (16:1) in the mitochondrial membrane. MLCL (2-16:1, 3-16:1, 4-16:1):PC (1-16:1, 2-18:1) acyltransferase, mitochondrial membrane (EC 2.3.1.23), encoded by A0A109UZ14_9SACH.
- monolysocardiolipin (2-16:1, 3-16:1, 4-16:1) + phosphatidylcholine (1-18:0, 2-18:1) ⇌ cardiolipin (1-18:1, 2-16:1, 3-16:1, 4-16:1) + 1-acylglycerophosphocholine (18:0) in the mitochondrial membrane. MLCL (2-16:1, 3-16:1, 4-16:1):PC (1-18:0, 2-18:1) acyltransferase, mitochondrial membrane (EC 2.3.1.23), encoded by A0A109UZ14_9SACH.
- monolysocardiolipin (2-16:1, 3-16:1, 4-16:1) + phosphatidylcholine (1-18:1, 2-18:1) ⇌ cardiolipin (1-18:1, 2-16:1, 3-16:1, 4-16:1) + 1-acylglycerophosphocholine (18:1) in the mitochondrial membrane. MLCL (2-16:1, 3-16:1, 4-16:1):PC (1-18:1, 2-18:1) acyltransferase, mitochondrial membrane (EC 2.3.1.23), encoded by A0A109UZ14_9SACH.
- monolysocardiolipin (1-18:1, 2-16:1, 4-16:1) + phosphatidylcholine (1-16:1, 2-16:1) ⇌ cardiolipin (1-18:1, 2-16:1, 3-16:1, 4-16:1) + 1-acylglycerophosphocholine (16:1) in the mitochondrial membrane. MLCL (1-18:1, 2-16:1, 4-16:1):PC (1-16:1, 2-16:1) acyltransferase, mitochondrial membrane (EC 2.3.1.23), encoded by A0A109UZ14_9SACH.
- monolysocardiolipin (1-18:1, 2-16:1, 4-16:1) + phosphatidylcholine (1-18:0, 2-16:1) ⇌ cardiolipin (1-18:1, 2-16:1, 3-16:1, 4-16:1) + 1-acylglycerophosphocholine (18:0) in the mitochondrial membrane. MLCL (1-18:1, 2-16:1, 4-16:1):PC (1-18:0, 2-16:1) acyltransferase, mitochondrial membrane (EC 2.3.1.23), encoded by A0A109UZ14_9SACH.
- monolysocardiolipin (1-18:1, 2-16:1, 4-16:1) + phosphatidylcholine (1-18:1, 2-16:1) ⇌ cardiolipin (1-18:1, 2-16:1, 3-16:1, 4-16:1) + 1-acylglycerophosphocholine (18:1) in the mitochondrial membrane. MLCL (1-18:1, 2-16:1, 4-16:1):PC (1-18:1, 2-16:1) acyltransferase, mitochondrial membrane (EC 2.3.1.23), encoded by A0A109UZ14_9SACH.
- monolysocardiolipin (2-16:1, 3-16:0, 4-16:1) + phosphatidylcholine (1-18:1, 2-18:1) ⇌ cardiolipin (1-18:1, 2-16:1, 3-16:0, 4-16:1) + 1-acylglycerophosphocholine (18:1) in the mitochondrial membrane. MLCL (2-16:1, 3-16:0, 4-16:1):PC (1-18:1, 2-18:1) acyltransferase, mitochondrial membrane (EC 2.3.1.23), encoded by A0A109UZ14_9SACH.
- monolysocardiolipin (2-16:1, 3-16:0, 4-16:1) + phosphatidylcholine (1-16:0, 2-18:1) ⇌ cardiolipin (1-18:1, 2-16:1, 3-16:0, 4-16:1) + 1-acylglycerophosphocholine (16:0) in the mitochondrial membrane. MLCL (2-16:1, 3-16:0, 4-16:1):PC (1-16:0, 2-18:1) acyltransferase, mitochondrial membrane (EC 2.3.1.23), encoded by A0A109UZ14_9SACH.
- monolysocardiolipin (2-16:1, 3-16:0, 4-16:1) + phosphatidylcholine (1-16:1, 2-18:1) ⇌ cardiolipin (1-18:1, 2-16:1, 3-16:0, 4-16:1) + 1-acylglycerophosphocholine (16:1) in the mitochondrial membrane. MLCL (2-16:1, 3-16:0, 4-16:1):PC (1-16:1, 2-18:1) acyltransferase, mitochondrial membrane (EC 2.3.1.23), encoded by A0A109UZ14_9SACH.
- monolysocardiolipin (2-16:1, 3-18:0, 4-16:1) + phosphatidylcholine (1-16:1, 2-16:1) ⇌ cardiolipin (1-16:1, 2-16:1, 3-18:0, 4-16:1) + 1-acylglycerophosphocholine (16:1) in the mitochondrial membrane. MLCL (2-16:1, 3-18:0, 4-16:1):PC (1-16:1, 2-16:1) acyltransferase, mitochondrial membrane (EC 2.3.1.23), encoded by A0A109UZ14_9SACH.
- H2O + cardiolipin (1-16:1, 2-16:1, 3-18:0, 4-16:1) → H+ + stearate + monolysocardiolipin (1-16:1, 2-16:1, 4-16:1) in the mitochondrial membrane. CL (1-16:1, 2-16:1, 3-18:0, 4-16:1) phospholipase (3-position), mitochondrial membrane (EC 3.5.1.-), encoded by AW171_hschr2407.
- monolysocardiolipin (1-16:1, 2-16:1, 4-16:1) + phosphatidylcholine (1-16:0, 2-18:1) ⇌ cardiolipin (1-16:1, 2-16:1, 3-18:1, 4-16:1) + 1-acylglycerophosphocholine (16:0) in the mitochondrial membrane. MLCL (1-16:1, 2-16:1, 4-16:1):PC (1-16:0, 2-18:1) acyltransferase, mitochondrial membrane (EC 2.3.1.23), encoded by A0A109UZ14_9SACH.
- monolysocardiolipin (2-16:1, 3-18:1, 4-16:1) + phosphatidylcholine (1-16:0, 2-16:1) ⇌ cardiolipin (1-16:1, 2-16:1, 3-18:1, 4-16:1) + 1-acylglycerophosphocholine (16:0) in the mitochondrial membrane. MLCL (2-16:1, 3-18:1, 4-16:1):PC (1-16:0, 2-16:1) acyltransferase, mitochondrial membrane (EC 2.3.1.23), encoded by A0A109UZ14_9SACH.
- monolysocardiolipin (2-16:1, 3-18:1, 4-16:1) + phosphatidylcholine (1-16:1, 2-16:1) ⇌ cardiolipin (1-16:1, 2-16:1, 3-18:1, 4-16:1) + 1-acylglycerophosphocholine (16:1) in the mitochondrial membrane. MLCL (2-16:1, 3-18:1, 4-16:1):PC (1-16:1, 2-16:1) acyltransferase, mitochondrial membrane (EC 2.3.1.23), encoded by A0A109UZ14_9SACH.
- monolysocardiolipin (2-16:1, 3-18:1, 4-16:1) + phosphatidylcholine (1-18:0, 2-16:1) ⇌ cardiolipin (1-16:1, 2-16:1, 3-18:1, 4-16:1) + 1-acylglycerophosphocholine (18:0) in the mitochondrial membrane. MLCL (2-16:1, 3-18:1, 4-16:1):PC (1-18:0, 2-16:1) acyltransferase, mitochondrial membrane (EC 2.3.1.23), encoded by A0A109UZ14_9SACH.
- monolysocardiolipin (2-16:1, 3-18:1, 4-16:1) + phosphatidylcholine (1-18:1, 2-16:1) ⇌ cardiolipin (1-16:1, 2-16:1, 3-18:1, 4-16:1) + 1-acylglycerophosphocholine (18:1) in the mitochondrial membrane. MLCL (2-16:1, 3-18:1, 4-16:1):PC (1-18:1, 2-16:1) acyltransferase, mitochondrial membrane (EC 2.3.1.23), encoded by A0A109UZ14_9SACH.
- monolysocardiolipin (1-16:1, 2-16:1, 4-16:1) + phosphatidylcholine (1-16:1, 2-18:1) ⇌ cardiolipin (1-16:1, 2-16:1, 3-18:1, 4-16:1) + 1-acylglycerophosphocholine (16:1) in the mitochondrial membrane. MLCL (1-16:1, 2-16:1, 4-16:1):PC (1-16:1, 2-18:1) acyltransferase, mitochondrial membrane (EC 2.3.1.23), encoded by A0A109UZ14_9SACH.
- monolysocardiolipin (1-16:1, 2-16:1, 4-16:1) + phosphatidylcholine (1-18:0, 2-18:1) ⇌ cardiolipin (1-16:1, 2-16:1, 3-18:1, 4-16:1) + 1-acylglycerophosphocholine (18:0) in the mitochondrial membrane. MLCL (1-16:1, 2-16:1, 4-16:1):PC (1-18:0, 2-18:1) acyltransferase, mitochondrial membrane (EC 2.3.1.23), encoded by A0A109UZ14_9SACH.
- monolysocardiolipin (1-16:1, 2-16:1, 4-16:1) + phosphatidylcholine (1-18:1, 2-18:1) ⇌ cardiolipin (1-16:1, 2-16:1, 3-18:1, 4-16:1) + 1-acylglycerophosphocholine (18:1) in the mitochondrial membrane. MLCL (1-16:1, 2-16:1, 4-16:1):PC (1-18:1, 2-18:1) acyltransferase, mitochondrial membrane (EC 2.3.1.23), encoded by A0A109UZ14_9SACH.
- monolysocardiolipin (2-16:1, 3-18:0, 4-16:1) + phosphatidylcholine (1-18:1, 2-16:1) ⇌ cardiolipin (1-16:1, 2-16:1, 3-18:0, 4-16:1) + 1-acylglycerophosphocholine (18:1) in the mitochondrial membrane. MLCL (2-16:1, 3-18:0, 4-16:1):PC (1-18:1, 2-16:1) acyltransferase, mitochondrial membrane (EC 2.3.1.23), encoded by A0A109UZ14_9SACH.
- monolysocardiolipin (2-16:1, 3-18:0, 4-16:1) + phosphatidylcholine (1-16:0, 2-16:1) ⇌ cardiolipin (1-16:1, 2-16:1, 3-18:0, 4-16:1) + 1-acylglycerophosphocholine (16:0) in the mitochondrial membrane. MLCL (2-16:1, 3-18:0, 4-16:1):PC (1-16:0, 2-16:1) acyltransferase, mitochondrial membrane (EC 2.3.1.23), encoded by A0A109UZ14_9SACH.
- monolysocardiolipin (2-16:1, 3-18:0, 4-16:1) + phosphatidylcholine (1-18:0, 2-16:1) ⇌ cardiolipin (1-16:1, 2-16:1, 3-18:0, 4-16:1) + 1-acylglycerophosphocholine (18:0) in the mitochondrial membrane. MLCL (2-16:1, 3-18:0, 4-16:1):PC (1-18:0, 2-16:1) acyltransferase, mitochondrial membrane (EC 2.3.1.23), encoded by A0A109UZ14_9SACH.
- monolysocardiolipin (2-16:1, 3-18:0, 4-16:1) + phosphatidylcholine (1-18:0, 2-18:1) ⇌ cardiolipin (1-18:1, 2-16:1, 3-18:0, 4-16:1) + 1-acylglycerophosphocholine (18:0) in the mitochondrial membrane. MLCL (2-16:1, 3-18:0, 4-16:1):PC (1-18:0, 2-18:1) acyltransferase, mitochondrial membrane (EC 2.3.1.23), encoded by A0A109UZ14_9SACH.
- H2O + cardiolipin (1-18:1, 2-16:1, 3-18:0, 4-16:1) → H+ + stearate + monolysocardiolipin (1-18:1, 2-16:1, 4-16:1) in the mitochondrial membrane. CL (1-18:1, 2-16:1, 3-18:0, 4-16:1) phospholipase (3-position), mitochondrial membrane (EC 3.5.1.-), encoded by AW171_hschr2407.
- monolysocardiolipin (1-18:1, 2-16:1, 4-16:1) + phosphatidylcholine (1-16:0, 2-18:1) ⇌ cardiolipin (1-18:1, 2-16:1, 3-18:1, 4-16:1) + 1-acylglycerophosphocholine (16:0) in the mitochondrial membrane. MLCL (1-18:1, 2-16:1, 4-16:1):PC (1-16:0, 2-18:1) acyltransferase, mitochondrial membrane (EC 2.3.1.23), encoded by A0A109UZ14_9SACH.
- monolysocardiolipin (2-16:1, 3-18:1, 4-16:1) + phosphatidylcholine (1-16:0, 2-18:1) ⇌ cardiolipin (1-18:1, 2-16:1, 3-18:1, 4-16:1) + 1-acylglycerophosphocholine (16:0) in the mitochondrial membrane. MLCL (2-16:1, 3-18:1, 4-16:1):PC (1-16:0, 2-18:1) acyltransferase, mitochondrial membrane (EC 2.3.1.23), encoded by A0A109UZ14_9SACH.
- monolysocardiolipin (2-16:1, 3-18:1, 4-16:1) + phosphatidylcholine (1-16:1, 2-18:1) ⇌ cardiolipin (1-18:1, 2-16:1, 3-18:1, 4-16:1) + 1-acylglycerophosphocholine (16:1) in the mitochondrial membrane. MLCL (2-16:1, 3-18:1, 4-16:1):PC (1-16:1, 2-18:1) acyltransferase, mitochondrial membrane (EC 2.3.1.23), encoded by A0A109UZ14_9SACH.
- monolysocardiolipin (2-16:1, 3-18:1, 4-16:1) + phosphatidylcholine (1-18:0, 2-18:1) ⇌ cardiolipin (1-18:1, 2-16:1, 3-18:1, 4-16:1) + 1-acylglycerophosphocholine (18:0) in the mitochondrial membrane. MLCL (2-16:1, 3-18:1, 4-16:1):PC (1-18:0, 2-18:1) acyltransferase, mitochondrial membrane (EC 2.3.1.23), encoded by A0A109UZ14_9SACH.
- monolysocardiolipin (2-16:1, 3-18:1, 4-16:1) + phosphatidylcholine (1-18:1, 2-18:1) ⇌ cardiolipin (1-18:1, 2-16:1, 3-18:1, 4-16:1) + 1-acylglycerophosphocholine (18:1) in the mitochondrial membrane. MLCL (2-16:1, 3-18:1, 4-16:1):PC (1-18:1, 2-18:1) acyltransferase, mitochondrial membrane (EC 2.3.1.23), encoded by A0A109UZ14_9SACH.
- monolysocardiolipin (1-18:1, 2-16:1, 4-16:1) + phosphatidylcholine (1-16:1, 2-18:1) ⇌ cardiolipin (1-18:1, 2-16:1, 3-18:1, 4-16:1) + 1-acylglycerophosphocholine (16:1) in the mitochondrial membrane. MLCL (1-18:1, 2-16:1, 4-16:1):PC (1-16:1, 2-18:1) acyltransferase, mitochondrial membrane (EC 2.3.1.23), encoded by A0A109UZ14_9SACH.
- monolysocardiolipin (1-18:1, 2-16:1, 4-16:1) + phosphatidylcholine (1-18:0, 2-18:1) ⇌ cardiolipin (1-18:1, 2-16:1, 3-18:1, 4-16:1) + 1-acylglycerophosphocholine (18:0) in the mitochondrial membrane. MLCL (1-18:1, 2-16:1, 4-16:1):PC (1-18:0, 2-18:1) acyltransferase, mitochondrial membrane (EC 2.3.1.23), encoded by A0A109UZ14_9SACH.
- monolysocardiolipin (1-18:1, 2-16:1, 4-16:1) + phosphatidylcholine (1-18:1, 2-18:1) ⇌ cardiolipin (1-18:1, 2-16:1, 3-18:1, 4-16:1) + 1-acylglycerophosphocholine (18:1) in the mitochondrial membrane. MLCL (1-18:1, 2-16:1, 4-16:1):PC (1-18:1, 2-18:1) acyltransferase, mitochondrial membrane (EC 2.3.1.23), encoded by A0A109UZ14_9SACH.
- monolysocardiolipin (2-16:1, 3-18:0, 4-16:1) + phosphatidylcholine (1-18:1, 2-18:1) ⇌ cardiolipin (1-18:1, 2-16:1, 3-18:0, 4-16:1) + 1-acylglycerophosphocholine (18:1) in the mitochondrial membrane. MLCL (2-16:1, 3-18:0, 4-16:1):PC (1-18:1, 2-18:1) acyltransferase, mitochondrial membrane (EC 2.3.1.23), encoded by A0A109UZ14_9SACH.
- monolysocardiolipin (2-16:1, 3-18:0, 4-16:1) + phosphatidylcholine (1-16:0, 2-18:1) ⇌ cardiolipin (1-18:1, 2-16:1, 3-18:0, 4-16:1) + 1-acylglycerophosphocholine (16:0) in the mitochondrial membrane. MLCL (2-16:1, 3-18:0, 4-16:1):PC (1-16:0, 2-18:1) acyltransferase, mitochondrial membrane (EC 2.3.1.23), encoded by A0A109UZ14_9SACH.
- monolysocardiolipin (2-16:1, 3-18:0, 4-16:1) + phosphatidylcholine (1-16:1, 2-18:1) ⇌ cardiolipin (1-18:1, 2-16:1, 3-18:0, 4-16:1) + 1-acylglycerophosphocholine (16:1) in the mitochondrial membrane. MLCL (2-16:1, 3-18:0, 4-16:1):PC (1-16:1, 2-18:1) acyltransferase, mitochondrial membrane (EC 2.3.1.23), encoded by A0A109UZ14_9SACH.
- monolysocardiolipin (2-16:1, 3-16:0, 4-18:1) + phosphatidylcholine (1-16:1, 2-16:1) ⇌ cardiolipin (1-16:1, 2-16:1, 3-16:0, 4-18:1) + 1-acylglycerophosphocholine (16:1) in the mitochondrial membrane. MLCL (2-16:1, 3-16:0, 4-18:1):PC (1-16:1, 2-16:1) acyltransferase, mitochondrial membrane (EC 2.3.1.23), encoded by A0A109UZ14_9SACH.
- H2O + cardiolipin (1-16:1, 2-16:1, 3-16:0, 4-18:1) → H+ + palmitate + monolysocardiolipin (1-16:1, 2-16:1, 4-18:1) in the mitochondrial membrane. CL (1-16:1, 2-16:1, 3-16:0, 4-18:1) phospholipase (3-position), mitochondrial membrane (EC 3.5.1.-), encoded by AW171_hschr2407.
- monolysocardiolipin (1-16:1, 2-16:1, 4-18:1) + phosphatidylcholine (1-16:0, 2-16:1) ⇌ cardiolipin (1-16:1, 2-16:1, 3-16:1, 4-18:1) + 1-acylglycerophosphocholine (16:0) in the mitochondrial membrane. MLCL (1-16:1, 2-16:1, 4-18:1):PC (1-16:0, 2-16:1) acyltransferase, mitochondrial membrane (EC 2.3.1.23), encoded by A0A109UZ14_9SACH.
- monolysocardiolipin (2-16:1, 3-16:1, 4-18:1) + phosphatidylcholine (1-16:0, 2-16:1) ⇌ cardiolipin (1-16:1, 2-16:1, 3-16:1, 4-18:1) + 1-acylglycerophosphocholine (16:0) in the mitochondrial membrane. MLCL (2-16:1, 3-16:1, 4-18:1):PC (1-16:0, 2-16:1) acyltransferase, mitochondrial membrane (EC 2.3.1.23), encoded by A0A109UZ14_9SACH.
- monolysocardiolipin (2-16:1, 3-16:1, 4-18:1) + phosphatidylcholine (1-16:1, 2-16:1) ⇌ cardiolipin (1-16:1, 2-16:1, 3-16:1, 4-18:1) + 1-acylglycerophosphocholine (16:1) in the mitochondrial membrane. MLCL (2-16:1, 3-16:1, 4-18:1):PC (1-16:1, 2-16:1) acyltransferase, mitochondrial membrane (EC 2.3.1.23), encoded by A0A109UZ14_9SACH.
- monolysocardiolipin (2-16:1, 3-16:1, 4-18:1) + phosphatidylcholine (1-18:0, 2-16:1) ⇌ cardiolipin (1-16:1, 2-16:1, 3-16:1, 4-18:1) + 1-acylglycerophosphocholine (18:0) in the mitochondrial membrane. MLCL (2-16:1, 3-16:1, 4-18:1):PC (1-18:0, 2-16:1) acyltransferase, mitochondrial membrane (EC 2.3.1.23), encoded by A0A109UZ14_9SACH.
- monolysocardiolipin (2-16:1, 3-16:1, 4-18:1) + phosphatidylcholine (1-18:1, 2-16:1) ⇌ cardiolipin (1-16:1, 2-16:1, 3-16:1, 4-18:1) + 1-acylglycerophosphocholine (18:1) in the mitochondrial membrane. MLCL (2-16:1, 3-16:1, 4-18:1):PC (1-18:1, 2-16:1) acyltransferase, mitochondrial membrane (EC 2.3.1.23), encoded by A0A109UZ14_9SACH.
- monolysocardiolipin (1-16:1, 2-16:1, 4-18:1) + phosphatidylcholine (1-16:1, 2-16:1) ⇌ cardiolipin (1-16:1, 2-16:1, 3-16:1, 4-18:1) + 1-acylglycerophosphocholine (16:1) in the mitochondrial membrane. MLCL (1-16:1, 2-16:1, 4-18:1):PC (1-16:1, 2-16:1) acyltransferase, mitochondrial membrane (EC 2.3.1.23), encoded by A0A109UZ14_9SACH.
- monolysocardiolipin (1-16:1, 2-16:1, 4-18:1) + phosphatidylcholine (1-18:0, 2-16:1) ⇌ cardiolipin (1-16:1, 2-16:1, 3-16:1, 4-18:1) + 1-acylglycerophosphocholine (18:0) in the mitochondrial membrane. MLCL (1-16:1, 2-16:1, 4-18:1):PC (1-18:0, 2-16:1) acyltransferase, mitochondrial membrane (EC 2.3.1.23), encoded by A0A109UZ14_9SACH.
- monolysocardiolipin (1-16:1, 2-16:1, 4-18:1) + phosphatidylcholine (1-18:1, 2-16:1) ⇌ cardiolipin (1-16:1, 2-16:1, 3-16:1, 4-18:1) + 1-acylglycerophosphocholine (18:1) in the mitochondrial membrane. MLCL (1-16:1, 2-16:1, 4-18:1):PC (1-18:1, 2-16:1) acyltransferase, mitochondrial membrane (EC 2.3.1.23), encoded by A0A109UZ14_9SACH.
- monolysocardiolipin (2-16:1, 3-16:0, 4-18:1) + phosphatidylcholine (1-18:1, 2-16:1) ⇌ cardiolipin (1-16:1, 2-16:1, 3-16:0, 4-18:1) + 1-acylglycerophosphocholine (18:1) in the mitochondrial membrane. MLCL (2-16:1, 3-16:0, 4-18:1):PC (1-18:1, 2-16:1) acyltransferase, mitochondrial membrane (EC 2.3.1.23), encoded by A0A109UZ14_9SACH.
- monolysocardiolipin (2-16:1, 3-16:0, 4-18:1) + phosphatidylcholine (1-16:0, 2-16:1) ⇌ cardiolipin (1-16:1, 2-16:1, 3-16:0, 4-18:1) + 1-acylglycerophosphocholine (16:0) in the mitochondrial membrane. MLCL (2-16:1, 3-16:0, 4-18:1):PC (1-16:0, 2-16:1) acyltransferase, mitochondrial membrane (EC 2.3.1.23), encoded by A0A109UZ14_9SACH.
- monolysocardiolipin (2-16:1, 3-16:0, 4-18:1) + phosphatidylcholine (1-18:0, 2-16:1) ⇌ cardiolipin (1-16:1, 2-16:1, 3-16:0, 4-18:1) + 1-acylglycerophosphocholine (18:0) in the mitochondrial membrane. MLCL (2-16:1, 3-16:0, 4-18:1):PC (1-18:0, 2-16:1) acyltransferase, mitochondrial membrane (EC 2.3.1.23), encoded by A0A109UZ14_9SACH.
- monolysocardiolipin (2-16:1, 3-16:0, 4-18:1) + phosphatidylcholine (1-18:0, 2-18:1) ⇌ cardiolipin (1-18:1, 2-16:1, 3-16:0, 4-18:1) + 1-acylglycerophosphocholine (18:0) in the mitochondrial membrane. MLCL (2-16:1, 3-16:0, 4-18:1):PC (1-18:0, 2-18:1) acyltransferase, mitochondrial membrane (EC 2.3.1.23), encoded by A0A109UZ14_9SACH.
- H2O + cardiolipin (1-18:1, 2-16:1, 3-16:0, 4-18:1) → H+ + palmitate + monolysocardiolipin (1-18:1, 2-16:1, 4-18:1) in the mitochondrial membrane. CL (1-18:1, 2-16:1, 3-16:0, 4-18:1) phospholipase (3-position), mitochondrial membrane (EC 3.5.1.-), encoded by AW171_hschr2407.
- monolysocardiolipin (1-18:1, 2-16:1, 4-18:1) + phosphatidylcholine (1-16:0, 2-16:1) ⇌ cardiolipin (1-18:1, 2-16:1, 3-16:1, 4-18:1) + 1-acylglycerophosphocholine (16:0) in the mitochondrial membrane. MLCL (1-18:1, 2-16:1, 4-18:1):PC (1-16:0, 2-16:1) acyltransferase, mitochondrial membrane (EC 2.3.1.23), encoded by A0A109UZ14_9SACH.
- monolysocardiolipin (2-16:1, 3-16:1, 4-18:1) + phosphatidylcholine (1-16:0, 2-18:1) ⇌ cardiolipin (1-18:1, 2-16:1, 3-16:1, 4-18:1) + 1-acylglycerophosphocholine (16:0) in the mitochondrial membrane. MLCL (2-16:1, 3-16:1, 4-18:1):PC (1-16:0, 2-18:1) acyltransferase, mitochondrial membrane (EC 2.3.1.23), encoded by A0A109UZ14_9SACH.
- monolysocardiolipin (2-16:1, 3-16:1, 4-18:1) + phosphatidylcholine (1-16:1, 2-18:1) ⇌ cardiolipin (1-18:1, 2-16:1, 3-16:1, 4-18:1) + 1-acylglycerophosphocholine (16:1) in the mitochondrial membrane. MLCL (2-16:1, 3-16:1, 4-18:1):PC (1-16:1, 2-18:1) acyltransferase, mitochondrial membrane (EC 2.3.1.23), encoded by A0A109UZ14_9SACH.
- monolysocardiolipin (2-16:1, 3-16:1, 4-18:1) + phosphatidylcholine (1-18:0, 2-18:1) ⇌ cardiolipin (1-18:1, 2-16:1, 3-16:1, 4-18:1) + 1-acylglycerophosphocholine (18:0) in the mitochondrial membrane. MLCL (2-16:1, 3-16:1, 4-18:1):PC (1-18:0, 2-18:1) acyltransferase, mitochondrial membrane (EC 2.3.1.23), encoded by A0A109UZ14_9SACH.
- monolysocardiolipin (2-16:1, 3-16:1, 4-18:1) + phosphatidylcholine (1-18:1, 2-18:1) ⇌ cardiolipin (1-18:1, 2-16:1, 3-16:1, 4-18:1) + 1-acylglycerophosphocholine (18:1) in the mitochondrial membrane. MLCL (2-16:1, 3-16:1, 4-18:1):PC (1-18:1, 2-18:1) acyltransferase, mitochondrial membrane (EC 2.3.1.23), encoded by A0A109UZ14_9SACH.
- monolysocardiolipin (1-18:1, 2-16:1, 4-18:1) + phosphatidylcholine (1-16:1, 2-16:1) ⇌ cardiolipin (1-18:1, 2-16:1, 3-16:1, 4-18:1) + 1-acylglycerophosphocholine (16:1) in the mitochondrial membrane. MLCL (1-18:1, 2-16:1, 4-18:1):PC (1-16:1, 2-16:1) acyltransferase, mitochondrial membrane (EC 2.3.1.23), encoded by A0A109UZ14_9SACH.
- monolysocardiolipin (1-18:1, 2-16:1, 4-18:1) + phosphatidylcholine (1-18:0, 2-16:1) ⇌ cardiolipin (1-18:1, 2-16:1, 3-16:1, 4-18:1) + 1-acylglycerophosphocholine (18:0) in the mitochondrial membrane. MLCL (1-18:1, 2-16:1, 4-18:1):PC (1-18:0, 2-16:1) acyltransferase, mitochondrial membrane (EC 2.3.1.23), encoded by A0A109UZ14_9SACH.
- monolysocardiolipin (1-18:1, 2-16:1, 4-18:1) + phosphatidylcholine (1-18:1, 2-16:1) ⇌ cardiolipin (1-18:1, 2-16:1, 3-16:1, 4-18:1) + 1-acylglycerophosphocholine (18:1) in the mitochondrial membrane. MLCL (1-18:1, 2-16:1, 4-18:1):PC (1-18:1, 2-16:1) acyltransferase, mitochondrial membrane (EC 2.3.1.23), encoded by A0A109UZ14_9SACH.
- monolysocardiolipin (2-16:1, 3-16:0, 4-18:1) + phosphatidylcholine (1-18:1, 2-18:1) ⇌ cardiolipin (1-18:1, 2-16:1, 3-16:0, 4-18:1) + 1-acylglycerophosphocholine (18:1) in the mitochondrial membrane. MLCL (2-16:1, 3-16:0, 4-18:1):PC (1-18:1, 2-18:1) acyltransferase, mitochondrial membrane (EC 2.3.1.23), encoded by A0A109UZ14_9SACH.
- monolysocardiolipin (2-16:1, 3-16:0, 4-18:1) + phosphatidylcholine (1-16:0, 2-18:1) ⇌ cardiolipin (1-18:1, 2-16:1, 3-16:0, 4-18:1) + 1-acylglycerophosphocholine (16:0) in the mitochondrial membrane. MLCL (2-16:1, 3-16:0, 4-18:1):PC (1-16:0, 2-18:1) acyltransferase, mitochondrial membrane (EC 2.3.1.23), encoded by A0A109UZ14_9SACH.
- monolysocardiolipin (2-16:1, 3-16:0, 4-18:1) + phosphatidylcholine (1-16:1, 2-18:1) ⇌ cardiolipin (1-18:1, 2-16:1, 3-16:0, 4-18:1) + 1-acylglycerophosphocholine (16:1) in the mitochondrial membrane. MLCL (2-16:1, 3-16:0, 4-18:1):PC (1-16:1, 2-18:1) acyltransferase, mitochondrial membrane (EC 2.3.1.23), encoded by A0A109UZ14_9SACH.
- monolysocardiolipin (2-18:1, 3-16:0, 4-16:1) + phosphatidylcholine (1-16:1, 2-16:1) ⇌ cardiolipin (1-16:1, 2-18:1, 3-16:0, 4-16:1) + 1-acylglycerophosphocholine (16:1) in the mitochondrial membrane. MLCL (2-18:1, 3-16:0, 4-16:1):PC (1-16:1, 2-16:1) acyltransferase, mitochondrial membrane (EC 2.3.1.23), encoded by A0A109UZ14_9SACH.
- H2O + cardiolipin (1-16:1, 2-18:1, 3-16:0, 4-16:1) → H+ + palmitate + monolysocardiolipin (1-16:1, 2-18:1, 4-16:1) in the mitochondrial membrane. CL (1-16:1, 2-18:1, 3-16:0, 4-16:1) phospholipase (3-position), mitochondrial membrane (EC 3.5.1.-), encoded by AW171_hschr2407.
- monolysocardiolipin (1-16:1, 2-18:1, 4-16:1) + phosphatidylcholine (1-16:0, 2-16:1) ⇌ cardiolipin (1-16:1, 2-18:1, 3-16:1, 4-16:1) + 1-acylglycerophosphocholine (16:0) in the mitochondrial membrane. MLCL (1-16:1, 2-18:1, 4-16:1):PC (1-16:0, 2-16:1) acyltransferase, mitochondrial membrane (EC 2.3.1.23), encoded by A0A109UZ14_9SACH.
- monolysocardiolipin (2-18:1, 3-16:1, 4-16:1) + phosphatidylcholine (1-16:0, 2-16:1) ⇌ cardiolipin (1-16:1, 2-18:1, 3-16:1, 4-16:1) + 1-acylglycerophosphocholine (16:0) in the mitochondrial membrane. MLCL (2-18:1, 3-16:1, 4-16:1):PC (1-16:0, 2-16:1) acyltransferase, mitochondrial membrane (EC 2.3.1.23), encoded by A0A109UZ14_9SACH.
- monolysocardiolipin (2-18:1, 3-16:1, 4-16:1) + phosphatidylcholine (1-16:1, 2-16:1) ⇌ cardiolipin (1-16:1, 2-18:1, 3-16:1, 4-16:1) + 1-acylglycerophosphocholine (16:1) in the mitochondrial membrane. MLCL (2-18:1, 3-16:1, 4-16:1):PC (1-16:1, 2-16:1) acyltransferase, mitochondrial membrane (EC 2.3.1.23), encoded by A0A109UZ14_9SACH.
- monolysocardiolipin (2-18:1, 3-16:1, 4-16:1) + phosphatidylcholine (1-18:0, 2-16:1) ⇌ cardiolipin (1-16:1, 2-18:1, 3-16:1, 4-16:1) + 1-acylglycerophosphocholine (18:0) in the mitochondrial membrane. MLCL (2-18:1, 3-16:1, 4-16:1):PC (1-18:0, 2-16:1) acyltransferase, mitochondrial membrane (EC 2.3.1.23), encoded by A0A109UZ14_9SACH.
- monolysocardiolipin (2-18:1, 3-16:1, 4-16:1) + phosphatidylcholine (1-18:1, 2-16:1) ⇌ cardiolipin (1-16:1, 2-18:1, 3-16:1, 4-16:1) + 1-acylglycerophosphocholine (18:1) in the mitochondrial membrane. MLCL (2-18:1, 3-16:1, 4-16:1):PC (1-18:1, 2-16:1) acyltransferase, mitochondrial membrane (EC 2.3.1.23), encoded by A0A109UZ14_9SACH.
- monolysocardiolipin (1-16:1, 2-18:1, 4-16:1) + phosphatidylcholine (1-16:1, 2-16:1) ⇌ cardiolipin (1-16:1, 2-18:1, 3-16:1, 4-16:1) + 1-acylglycerophosphocholine (16:1) in the mitochondrial membrane. MLCL (1-16:1, 2-18:1, 4-16:1):PC (1-16:1, 2-16:1) acyltransferase, mitochondrial membrane (EC 2.3.1.23), encoded by A0A109UZ14_9SACH.
- monolysocardiolipin (1-16:1, 2-18:1, 4-16:1) + phosphatidylcholine (1-18:0, 2-16:1) ⇌ cardiolipin (1-16:1, 2-18:1, 3-16:1, 4-16:1) + 1-acylglycerophosphocholine (18:0) in the mitochondrial membrane. MLCL (1-16:1, 2-18:1, 4-16:1):PC (1-18:0, 2-16:1) acyltransferase, mitochondrial membrane (EC 2.3.1.23), encoded by A0A109UZ14_9SACH.
- monolysocardiolipin (1-16:1, 2-18:1, 4-16:1) + phosphatidylcholine (1-18:1, 2-16:1) ⇌ cardiolipin (1-16:1, 2-18:1, 3-16:1, 4-16:1) + 1-acylglycerophosphocholine (18:1) in the mitochondrial membrane. MLCL (1-16:1, 2-18:1, 4-16:1):PC (1-18:1, 2-16:1) acyltransferase, mitochondrial membrane (EC 2.3.1.23), encoded by A0A109UZ14_9SACH.
- monolysocardiolipin (2-18:1, 3-16:0, 4-16:1) + phosphatidylcholine (1-18:1, 2-16:1) ⇌ cardiolipin (1-16:1, 2-18:1, 3-16:0, 4-16:1) + 1-acylglycerophosphocholine (18:1) in the mitochondrial membrane. MLCL (2-18:1, 3-16:0, 4-16:1):PC (1-18:1, 2-16:1) acyltransferase, mitochondrial membrane (EC 2.3.1.23), encoded by A0A109UZ14_9SACH.
- monolysocardiolipin (2-18:1, 3-16:0, 4-16:1) + phosphatidylcholine (1-16:0, 2-16:1) ⇌ cardiolipin (1-16:1, 2-18:1, 3-16:0, 4-16:1) + 1-acylglycerophosphocholine (16:0) in the mitochondrial membrane. MLCL (2-18:1, 3-16:0, 4-16:1):PC (1-16:0, 2-16:1) acyltransferase, mitochondrial membrane (EC 2.3.1.23), encoded by A0A109UZ14_9SACH.
- monolysocardiolipin (2-18:1, 3-16:0, 4-16:1) + phosphatidylcholine (1-18:0, 2-16:1) ⇌ cardiolipin (1-16:1, 2-18:1, 3-16:0, 4-16:1) + 1-acylglycerophosphocholine (18:0) in the mitochondrial membrane. MLCL (2-18:1, 3-16:0, 4-16:1):PC (1-18:0, 2-16:1) acyltransferase, mitochondrial membrane (EC 2.3.1.23), encoded by A0A109UZ14_9SACH.
- monolysocardiolipin (2-18:1, 3-16:0, 4-16:1) + phosphatidylcholine (1-18:0, 2-18:1) ⇌ 1-acylglycerophosphocholine (18:0) + cardiolipin (1-18:1, 2-18:1, 3-16:0, 4-16:1) in the mitochondrial membrane. MLCL (2-18:1, 3-16:0, 4-16:1):PC (1-18:0, 2-18:1) acyltransferase, mitochondrial membrane (EC 2.3.1.23), encoded by A0A109UZ14_9SACH.
- monolysocardiolipin (2-18:1, 3-16:1, 4-16:1) + phosphatidylcholine (1-18:0, 2-18:1) ⇌ 1-acylglycerophosphocholine (18:0) + cardiolipin (1-18:1, 2-18:1, 3-16:1, 4-16:1) in the mitochondrial membrane. MLCL (2-18:1, 3-16:1, 4-16:1):PC (1-18:0, 2-18:1) acyltransferase, mitochondrial membrane (EC 2.3.1.23), encoded by A0A109UZ14_9SACH.
- monolysocardiolipin (2-18:1, 3-18:0, 4-16:1) + phosphatidylcholine (1-18:0, 2-16:1) ⇌ cardiolipin (1-16:1, 2-18:1, 3-18:0, 4-16:1) + 1-acylglycerophosphocholine (18:0) in the mitochondrial membrane. MLCL (2-18:1, 3-18:0, 4-16:1):PC (1-18:0, 2-16:1) acyltransferase, mitochondrial membrane (EC 2.3.1.23), encoded by A0A109UZ14_9SACH.
- H2O + cardiolipin (1-16:1, 2-18:1, 3-18:0, 4-16:1) → H+ + stearate + monolysocardiolipin (1-16:1, 2-18:1, 4-16:1) in the mitochondrial membrane. CL (1-16:1, 2-18:1, 3-18:0, 4-16:1) phospholipase (3-position), mitochondrial membrane (EC 3.5.1.-), encoded by AW171_hschr2407.
- monolysocardiolipin (1-16:1, 2-18:1, 4-16:1) + phosphatidylcholine (1-16:0, 2-18:1) ⇌ cardiolipin (1-16:1, 2-18:1, 3-18:1, 4-16:1) + 1-acylglycerophosphocholine (16:0) in the mitochondrial membrane. MLCL (1-16:1, 2-18:1, 4-16:1):PC (1-16:0, 2-18:1) acyltransferase, mitochondrial membrane (EC 2.3.1.23), encoded by A0A109UZ14_9SACH.
- monolysocardiolipin (2-18:1, 3-18:1, 4-16:1) + phosphatidylcholine (1-16:0, 2-16:1) ⇌ cardiolipin (1-16:1, 2-18:1, 3-18:1, 4-16:1) + 1-acylglycerophosphocholine (16:0) in the mitochondrial membrane. MLCL (2-18:1, 3-18:1, 4-16:1):PC (1-16:0, 2-16:1) acyltransferase, mitochondrial membrane (EC 2.3.1.23), encoded by A0A109UZ14_9SACH.
- monolysocardiolipin (2-18:1, 3-18:1, 4-16:1) + phosphatidylcholine (1-16:1, 2-16:1) ⇌ cardiolipin (1-16:1, 2-18:1, 3-18:1, 4-16:1) + 1-acylglycerophosphocholine (16:1) in the mitochondrial membrane. MLCL (2-18:1, 3-18:1, 4-16:1):PC (1-16:1, 2-16:1) acyltransferase, mitochondrial membrane (EC 2.3.1.23), encoded by A0A109UZ14_9SACH.
- monolysocardiolipin (2-18:1, 3-18:1, 4-16:1) + phosphatidylcholine (1-18:0, 2-16:1) ⇌ cardiolipin (1-16:1, 2-18:1, 3-18:1, 4-16:1) + 1-acylglycerophosphocholine (18:0) in the mitochondrial membrane. MLCL (2-18:1, 3-18:1, 4-16:1):PC (1-18:0, 2-16:1) acyltransferase, mitochondrial membrane (EC 2.3.1.23), encoded by A0A109UZ14_9SACH.
- monolysocardiolipin (2-18:1, 3-18:1, 4-16:1) + phosphatidylcholine (1-18:1, 2-16:1) ⇌ cardiolipin (1-16:1, 2-18:1, 3-18:1, 4-16:1) + 1-acylglycerophosphocholine (18:1) in the mitochondrial membrane. MLCL (2-18:1, 3-18:1, 4-16:1):PC (1-18:1, 2-16:1) acyltransferase, mitochondrial membrane (EC 2.3.1.23), encoded by A0A109UZ14_9SACH.
- monolysocardiolipin (1-16:1, 2-18:1, 4-16:1) + phosphatidylcholine (1-16:1, 2-18:1) ⇌ cardiolipin (1-16:1, 2-18:1, 3-18:1, 4-16:1) + 1-acylglycerophosphocholine (16:1) in the mitochondrial membrane. MLCL (1-16:1, 2-18:1, 4-16:1):PC (1-16:1, 2-18:1) acyltransferase, mitochondrial membrane (EC 2.3.1.23), encoded by A0A109UZ14_9SACH.
- monolysocardiolipin (1-16:1, 2-18:1, 4-16:1) + phosphatidylcholine (1-18:0, 2-18:1) ⇌ cardiolipin (1-16:1, 2-18:1, 3-18:1, 4-16:1) + 1-acylglycerophosphocholine (18:0) in the mitochondrial membrane. MLCL (1-16:1, 2-18:1, 4-16:1):PC (1-18:0, 2-18:1) acyltransferase, mitochondrial membrane (EC 2.3.1.23), encoded by A0A109UZ14_9SACH.
- monolysocardiolipin (1-16:1, 2-18:1, 4-16:1) + phosphatidylcholine (1-18:1, 2-18:1) ⇌ cardiolipin (1-16:1, 2-18:1, 3-18:1, 4-16:1) + 1-acylglycerophosphocholine (18:1) in the mitochondrial membrane. MLCL (1-16:1, 2-18:1, 4-16:1):PC (1-18:1, 2-18:1) acyltransferase, mitochondrial membrane (EC 2.3.1.23), encoded by A0A109UZ14_9SACH.
- monolysocardiolipin (2-18:1, 3-16:0, 4-16:1) + phosphatidylcholine (1-18:1, 2-18:1) ⇌ 1-acylglycerophosphocholine (18:1) + cardiolipin (1-18:1, 2-18:1, 3-16:0, 4-16:1) in the mitochondrial membrane. MLCL (2-18:1, 3-16:0, 4-16:1):PC (1-18:1, 2-18:1) acyltransferase, mitochondrial membrane (EC 2.3.1.23), encoded by A0A109UZ14_9SACH.
- monolysocardiolipin (2-18:1, 3-16:1, 4-16:1) + phosphatidylcholine (1-18:1, 2-18:1) ⇌ 1-acylglycerophosphocholine (18:1) + cardiolipin (1-18:1, 2-18:1, 3-16:1, 4-16:1) in the mitochondrial membrane. MLCL (2-18:1, 3-16:1, 4-16:1):PC (1-18:1, 2-18:1) acyltransferase, mitochondrial membrane (EC 2.3.1.23), encoded by A0A109UZ14_9SACH.
- monolysocardiolipin (2-18:1, 3-18:0, 4-16:1) + phosphatidylcholine (1-18:1, 2-16:1) ⇌ cardiolipin (1-16:1, 2-18:1, 3-18:0, 4-16:1) + 1-acylglycerophosphocholine (18:1) in the mitochondrial membrane. MLCL (2-18:1, 3-18:0, 4-16:1):PC (1-18:1, 2-16:1) acyltransferase, mitochondrial membrane (EC 2.3.1.23), encoded by A0A109UZ14_9SACH.
- monolysocardiolipin (2-18:1, 3-18:0, 4-16:1) + phosphatidylcholine (1-16:0, 2-16:1) ⇌ cardiolipin (1-16:1, 2-18:1, 3-18:0, 4-16:1) + 1-acylglycerophosphocholine (16:0) in the mitochondrial membrane. MLCL (2-18:1, 3-18:0, 4-16:1):PC (1-16:0, 2-16:1) acyltransferase, mitochondrial membrane (EC 2.3.1.23), encoded by A0A109UZ14_9SACH.
- monolysocardiolipin (2-18:1, 3-18:0, 4-16:1) + phosphatidylcholine (1-16:1, 2-16:1) ⇌ cardiolipin (1-16:1, 2-18:1, 3-18:0, 4-16:1) + 1-acylglycerophosphocholine (16:1) in the mitochondrial membrane. MLCL (2-18:1, 3-18:0, 4-16:1):PC (1-16:1, 2-16:1) acyltransferase, mitochondrial membrane (EC 2.3.1.23), encoded by A0A109UZ14_9SACH.
- monolysocardiolipin (2-18:1, 3-16:0, 4-16:1) + phosphatidylcholine (1-16:1, 2-18:1) ⇌ 1-acylglycerophosphocholine (16:1) + cardiolipin (1-18:1, 2-18:1, 3-16:0, 4-16:1) in the mitochondrial membrane. MLCL (2-18:1, 3-16:0, 4-16:1):PC (1-16:1, 2-18:1) acyltransferase, mitochondrial membrane (EC 2.3.1.23), encoded by A0A109UZ14_9SACH.
- monolysocardiolipin (2-18:1, 3-16:1, 4-16:1) + phosphatidylcholine (1-16:1, 2-18:1) ⇌ 1-acylglycerophosphocholine (16:1) + cardiolipin (1-18:1, 2-18:1, 3-16:1, 4-16:1) in the mitochondrial membrane. MLCL (2-18:1, 3-16:1, 4-16:1):PC (1-16:1, 2-18:1) acyltransferase, mitochondrial membrane (EC 2.3.1.23), encoded by A0A109UZ14_9SACH.
- monolysocardiolipin (2-18:1, 3-18:0, 4-16:1) + phosphatidylcholine (1-16:1, 2-18:1) ⇌ 1-acylglycerophosphocholine (16:1) + cardiolipin (1-18:1, 2-18:1, 3-18:0, 4-16:1) in the mitochondrial membrane. MLCL (2-18:1, 3-18:0, 4-16:1):PC (1-16:1, 2-18:1) acyltransferase, mitochondrial membrane (EC 2.3.1.23), encoded by A0A109UZ14_9SACH.
- monolysocardiolipin (2-18:1, 3-18:1, 4-16:1) + phosphatidylcholine (1-16:1, 2-18:1) ⇌ 1-acylglycerophosphocholine (16:1) + cardiolipin (1-18:1, 2-18:1, 3-18:1, 4-16:1) in the mitochondrial membrane. MLCL (2-18:1, 3-18:1, 4-16:1):PC (1-16:1, 2-18:1) acyltransferase, mitochondrial membrane (EC 2.3.1.23), encoded by A0A109UZ14_9SACH.
- monolysocardiolipin (2-18:1, 3-16:0, 4-18:1) + phosphatidylcholine (1-16:1, 2-16:1) ⇌ cardiolipin (1-16:1, 2-18:1, 3-16:0, 4-18:1) + 1-acylglycerophosphocholine (16:1) in the mitochondrial membrane. MLCL (2-18:1, 3-16:0, 4-18:1):PC (1-16:1, 2-16:1) acyltransferase, mitochondrial membrane (EC 2.3.1.23), encoded by A0A109UZ14_9SACH.
- H2O + cardiolipin (1-16:1, 2-18:1, 3-16:0, 4-18:1) → H+ + palmitate + monolysocardiolipin (1-16:1, 2-18:1, 4-18:1) in the mitochondrial membrane. CL (1-16:1, 2-18:1, 3-16:0, 4-18:1) phospholipase (3-position), mitochondrial membrane (EC 3.5.1.-), encoded by AW171_hschr2407.
- monolysocardiolipin (1-16:1, 2-18:1, 4-18:1) + phosphatidylcholine (1-16:0, 2-16:1) ⇌ cardiolipin (1-16:1, 2-18:1, 3-16:1, 4-18:1) + 1-acylglycerophosphocholine (16:0) in the mitochondrial membrane. MLCL (1-16:1, 2-18:1, 4-18:1):PC (1-16:0, 2-16:1) acyltransferase, mitochondrial membrane (EC 2.3.1.23), encoded by A0A109UZ14_9SACH.
- monolysocardiolipin (2-18:1, 3-16:1, 4-18:1) + phosphatidylcholine (1-16:0, 2-16:1) ⇌ cardiolipin (1-16:1, 2-18:1, 3-16:1, 4-18:1) + 1-acylglycerophosphocholine (16:0) in the mitochondrial membrane. MLCL (2-18:1, 3-16:1, 4-18:1):PC (1-16:0, 2-16:1) acyltransferase, mitochondrial membrane (EC 2.3.1.23), encoded by A0A109UZ14_9SACH.
- monolysocardiolipin (2-18:1, 3-16:1, 4-18:1) + phosphatidylcholine (1-16:1, 2-16:1) ⇌ cardiolipin (1-16:1, 2-18:1, 3-16:1, 4-18:1) + 1-acylglycerophosphocholine (16:1) in the mitochondrial membrane. MLCL (2-18:1, 3-16:1, 4-18:1):PC (1-16:1, 2-16:1) acyltransferase, mitochondrial membrane (EC 2.3.1.23), encoded by A0A109UZ14_9SACH.
- monolysocardiolipin (2-18:1, 3-16:1, 4-18:1) + phosphatidylcholine (1-18:0, 2-16:1) ⇌ cardiolipin (1-16:1, 2-18:1, 3-16:1, 4-18:1) + 1-acylglycerophosphocholine (18:0) in the mitochondrial membrane. MLCL (2-18:1, 3-16:1, 4-18:1):PC (1-18:0, 2-16:1) acyltransferase, mitochondrial membrane (EC 2.3.1.23), encoded by A0A109UZ14_9SACH.

Subsystem: Glycerophospholipid metabolism